Ubiquinone and other terpenoid-quinone biosynthesis in Enterococcus raffinosus ATCC 49464
Subsystem of AGORA2 Enterococcus raffinosus ATCC 49464, a genome-scale metabolic model of Enterococcus raffinosus ATCC 49464, version 2.01. It holds 16 reactions and 3 genes.

1. Chorismate pyruvate lyase, EC 4.1.3.40
   chorismate => 4-hydroxybenzoate + Pyruvate  (cytosol)
   MetaNetX MNXR1161

2. Hydroxybenzoate octaprenyltransferase, EC 2.5.1.39
   4-hydroxybenzoate + all-trans-Octaprenyl diphosphate => 3-Octaprenyl-4-hydroxybenzoate + Diphosphate  (cytosol)
   MetaNetX MNXR55621

3. Octaprenyl-hydroxybenzoate decarboxylase, EC 4.1.1.-
   3-Octaprenyl-4-hydroxybenzoate + H+ => 2-Octaprenylphenol + CO2  (cytosol)
   Genes: UAK_RS01520
   MetaNetX MNXR3978

4. R04987, EC 1.14.13.-
   2-Octaprenylphenol + H+ + NADPH + O2 => 2-Octaprenyl-6-hydroxyphenol + H2O + NADP+  (cytosol)
   Genes: UAK_RS11725
   MetaNetX MNXR15867

5. 2-octaprenyl-6-hydroxyphenol methylase, EC 2.1.1.222, 2.1.1.64
   2-Octaprenyl-6-hydroxyphenol + S-Adenosyl-L-methionine => 2-Octaprenyl-6-methoxyphenol + S-Adenosyl-L-homocysteine + H+  (cytosol)
   MetaNetX MNXR3953

6. 2-octaprenyl-6-methoxyphenol hydroxylase (anaerobic), EC 1.14.13.-
   2-Octaprenyl-6-methoxyphenol + 2 ATP + 3 H2O + NAD+ => 2-Octaprenyl-6-methoxy-1,4-benzoquinol + 2 ADP + 3 H+ + NADH + 2 phosphate  (cytosol)

7. 2-Octaprenyl-6-methoxy-benzoquinol methylase, EC 2.1.1.201
   2-Octaprenyl-6-methoxy-1,4-benzoquinol + S-Adenosyl-L-methionine => 2-Octaprenyl-3-methyl-6-methoxy- 1,4-benzoquinol + S-Adenosyl-L-homocysteine + H+  (cytosol)
   MetaNetX MNXR69584

8. 2-Octaprenyl-3-methyl-6-methoxy-1,4-benzoquinol hydroxylase (anaerobic), EC 1.14.13.-
   2-Octaprenyl-3-methyl-6-methoxy- 1,4-benzoquinol + 2 ATP + 3 H2O + NAD+ => 2-Octaprenyl-3-methyl-5-hydroxy-6-methoxy-1,4-benzoquinol + 2 ADP + 3 H+ + NADH + 2 phosphate  (cytosol)
   MetaNetX MNXR69587

9. 3-Dimethylubiquinonol 3-methyltransferase, EC 2.1.1.64
   2-Octaprenyl-3-methyl-5-hydroxy-6-methoxy-1,4-benzoquinol + S-Adenosyl-L-methionine => S-Adenosyl-L-homocysteine + H+ + Ubiquinol-8  (cytosol)
   MetaNetX MNXR1632

10. S-adenosylmethione:2-demthylmenaquinone methyltransferase (menaquinone 7), reversed, EC 2.1.1.163
   S-Adenosyl-L-homocysteine + H+ + Menaquinone 7 => 2-Demethylmenaquinone 7 + S-Adenosyl-L-methionine  (cytosol)
   MetaNetX MNXR81103

11. 1,4-dihydroxy-2-naphthoate polyprenyltransferase, EC 2.5.1.74
   2-Demethylmenaquinone 7 + CO2 + NADH + Diphosphate => 1,4-Dihydroxy-2-naphthoate + all-trans-Heptaprenyl diphosphate + NAD+  (cytosol)
   MetaNetX MNXR79883

12. 1,4-dihydroxy-2-naphthoate octaprenyltransferase, EC 2.5.1.74
   1,4-Dihydroxy-2-naphthoate + H+ + all-trans-Octaprenyl diphosphate => 2-Demethylmenaquinol 8 + CO2 + Diphosphate  (cytosol)
   MetaNetX MNXR55224

13. S-adenosylmethione:2-demthylmenaquinole methyltransferase (menaquinone 8), EC 2.1.1.163
   2-Demethylmenaquinol 8 + S-Adenosyl-L-methionine => S-Adenosyl-L-homocysteine + H+ + Menaquinol 8  (cytosol)
   MetaNetX MNXR710

14. 2-heptaprenyl-1,4-naphthoquinone methyltransferase (EC 2.1.1.163), EC 2.1.1.-
   S-Adenosyl-L-methionine + Demethylphylloquinone <=> S-Adenosyl-L-homocysteine + H+ + phylloquinone  (cytosol)
   Genes: UAK_RS02650
   MetaNetX MNXR74897

15. S-adenosylmethione:2-demthylmenaquinone methyltransferase (menaquinone 8)
   2-Demethylmenaquinone 8 + S-Adenosyl-L-methionine => S-Adenosyl-L-homocysteine + H+ + Menaquinone 8  (cytosol)
   Genes: UAK_RS02650

16. 2-Octaprenylphenol hydroxylase (anaerobic)
   2-Octaprenylphenol + 2 ATP + 3 H2O + NAD+ => 2-Octaprenyl-6-hydroxyphenol + 2 ADP + 3 H+ + NADH + 2 phosphate  (cytosol)
   MetaNetX MNXR3981

Genes: UAK_RS02650, UAK_RS11725, UAK_RS01520